A KEGG organism pathway
Organism: Nocardia yamanashiensis (Prokaryotes > Bacteria > Actinomycetota > Nocardia)
The steps and any description are KEGG's general ones. This genome's genes are matched to them by orthology.

Reaction sequence 1:
Step 1: Acetyl-CoA <=> Acetyl phosphate. Acetyl-CoA + Orthophosphate <=> CoA + Acetyl phosphate (R00230, EC 2.3.1.8). Catalysed by phosphate acetyltransferase: pta (LTV02_33375).
Step 2: Acetyl phosphate <=> Acetate. ATP + Acetate <=> ADP + Acetyl phosphate (R00315, EC 2.7.2.1). Catalysed by acetate kinase: LTV02_33380.

Reaction sequence 2 (genes listed for only part of it):
Step 1: Acetyl-CoA => Pyruvate. 2 Reduced ferredoxin + Acetyl-CoA + CO2 + 2 H+ <=> 2 Oxidized ferredoxin + Pyruvate + CoA (R01196, EC 1.2.7.11). Catalysed by 2-oxoglutarate/2-oxoacid ferredoxin oxidoreductase subunit alpha: LTV02_06395; 2-oxoglutarate/2-oxoacid ferredoxin oxidoreductase subunit beta: LTV02_06400.
Step 2: Pyruvate => Phosphoenolpyruvate. ATP + Pyruvate + H2O <=> AMP + Phosphoenolpyruvate + Orthophosphate (R00199, EC 2.7.9.2). Catalysed by pyruvate, water dikinase: LTV02_18460. Alternatively: ATP + Pyruvate + Orthophosphate <=> AMP + Phosphoenolpyruvate + Diphosphate (R00206, EC 2.7.9.1). Catalysed by pyruvate, orthophosphate dikinase: LTV02_38510.
Step 3: Phosphoenolpyruvate => Oxaloacetate. Orthophosphate + Oxaloacetate <=> H2O + Phosphoenolpyruvate + CO2 (R00345, EC 4.1.1.31). Catalysed by phosphoenolpyruvate carboxylase: ppc (LTV02_03655).
- Alternative to steps 2-3: Pyruvate => Oxaloacetate. ATP + Pyruvate + HCO3- <=> ADP + Orthophosphate + Oxaloacetate (R00344, EC 6.4.1.1). Catalysed by pyruvate carboxylase: LTV02_01100.
Step 4: Oxaloacetate => (S)-Malate. (S)-Malate + NAD+ <=> Oxaloacetate + NADH + H+ (R00342, EC 1.1.1.37). Catalysed by malate dehydrogenase: LTV02_06360.
Step 5: (S)-Malate <=> Fumarate. (S)-Malate <=> Fumarate + H2O (R01082, EC 4.2.1.2). Catalysed by fumarate hydratase, class I: LTV02_13825; fumarate hydratase, class II: LTV02_21645.
Step 6: Fumarate <=> Succinate. Quinone + Succinate <=> Hydroquinone + Fumarate (R02164, EC 1.3.5.1). Catalysed by succinate dehydrogenase flavoprotein subunit: LTV02_12310, sdhA (LTV02_26050), LTV02_32015; succinate dehydrogenase iron-sulfur subunit: LTV02_26055, LTV02_32010; succinate dehydrogenase cytochrome b subunit: sdhC (LTV02_26040); succinate dehydrogenase membrane anchor subunit: LTV02_26045.
Step 7: Succinate => Succinyl-CoA. ATP + Succinate + CoA <=> ADP + Orthophosphate + Succinyl-CoA (R00405, EC 6.2.1.5). Catalysed by succinyl-CoA synthetase alpha subunit: sucD (LTV02_23325); succinyl-CoA synthetase beta subunit: sucC (LTV02_23330).
Step 8: Succinyl-CoA => 2-Oxoglutarate. 2 Reduced ferredoxin + Succinyl-CoA + CO2 + 2 H+ <=> 2 Oxidized ferredoxin + 2-Oxoglutarate + CoA (R01197, EC 1.2.7.11, 1.2.7.3). Catalysed by 2-oxoglutarate/2-oxoacid ferredoxin oxidoreductase subunit alpha: LTV02_06395; 2-oxoglutarate/2-oxoacid ferredoxin oxidoreductase subunit beta: LTV02_06400.
Step 9: 2-Oxoglutarate => Isocitrate. Isocitrate + NADP+ <=> 2-Oxoglutarate + CO2 + NADPH + H+ (R00267, EC 1.1.1.42). Catalysed by isocitrate dehydrogenase: LTV02_26250.
Step 10: Isocitrate => cis-Aconitate. Isocitrate <=> cis-Aconitate + H2O (R01900, EC 4.2.1.3). Catalysed by aconitate hydratase: LTV02_08775.
Step 11: cis-Aconitate => Citrate. Citrate <=> cis-Aconitate + H2O (R01325, EC 4.2.1.3). Catalysed by aconitate hydratase: LTV02_08775.
Step 12: Citrate => (3S)-Citryl-CoA. Reaction R01322. No gene is listed for this step.
Step 13: (3S)-Citryl-CoA => Oxaloacetate + Acetyl-CoA. Reaction R00354. No gene is listed for this step.

Further reactions:
- (S)-Methylmalonyl-CoA => (R)-Methylmalonyl-CoA. (R)-Methylmalonyl-CoA <=> (S)-Methylmalonyl-CoA (R02765, EC 5.1.99.1). Catalysed by methylmalonyl-CoA/ethylmalonyl-CoA epimerase: mce (LTV02_36105).
- (R)-Methylmalonyl-CoA <=> Succinyl-CoA (R00833, EC 5.4.99.2). Catalysed by methylmalonyl-CoA mutase: LTV02_09270, scpA (LTV02_09275).
- Acetoacetyl-CoA => Acetyl-CoA. 2 Acetyl-CoA <=> CoA + Acetoacetyl-CoA (R00238, EC 2.3.1.9). Catalysed by acetyl-CoA C-acetyltransferase: LTV02_36110, LTV02_37550, LTV02_15330, LTV02_15340, LTV02_21955, LTV02_28690, LTV02_28705, LTV02_28780, LTV02_30165, LTV02_32025, LTV02_32825.
- 10-Formyltetrahydrofolate => 5,10-Methenyltetrahydrofolate. 5,10-Methenyltetrahydrofolate + H2O <=> 10-Formyltetrahydrofolate + H+ (R01655, EC 3.5.4.9). Catalysed by methylenetetrahydrofolate dehydrogenase (NADP+) / methenyltetrahydrofolate cyclohydrolase: LTV02_13885; methenyltetrahydrofolate cyclohydrolase: LTV02_13875.
- 5,10-Methenyltetrahydrofolate => 5,10-Methylenetetrahydrofolate. 5,10-Methylenetetrahydrofolate + NADP+ <=> 5,10-Methenyltetrahydrofolate + NADPH (R01220, EC 1.5.1.5). Catalysed by methylenetetrahydrofolate dehydrogenase (NADP+) / methenyltetrahydrofolate cyclohydrolase: LTV02_13885.
- 5,10-Methylenetetrahydrofolate => 5-Methyltetrahydrofolate. 5-Methyltetrahydrofolate + NAD+ <=> 5,10-Methylenetetrahydrofolate + NADH + H+ (R07168, EC 1.5.1.54). Catalysed by methylenetetrahydrofolate reductase (NADH): LTV02_34425.
- Acetate => Acetyl-CoA. ATP + Acetate + CoA <=> AMP + Diphosphate + Acetyl-CoA (R00235, EC 6.2.1.1). Catalysed by acetyl-CoA synthetase: acs (LTV02_34755), LTV02_19205, LTV02_23480, acs (LTV02_29585).

Name of this pathway: Carbon fixation pathways in prokaryotes - Nocardia yamanashiensis
KEGG pathway nya00720
Class: Metabolism > Energy metabolism

Modules complete in this genome:
- Phosphate acetyltransferase-acetate kinase pathway, acetyl-CoA => acetate (M00579)
